Ribosome - Weissella cibaria
KEGG pathway wcb03010
Organism: Weissella cibaria (Prokaryotes > Bacteria > Bacilli > Weissella)
Genes are placed on KEGG's reference pathway by orthology. The organism may not use every step.
Class: Genetic Information Processing > Translation

Genes:
- rpsA (AO080_08695): 30S ribosomal protein S1 [K02945]
- AO080_08930: 30S ribosomal protein S2 [K02967]
- AO080_03730: 30S ribosomal protein S3 [K02982]
- AO080_00215: 30S ribosomal protein S4 [K02986]
- AO080_03780: 30S ribosomal protein S5 [K02988]
- AO080_00740: 30S ribosomal protein S6 [K02990]
- AO080_10710: 30S ribosomal protein S7 [K02992]
- AO080_03765: 30S ribosomal protein S8 [K02994]
- AO080_04050: 30S ribosomal protein S9 [K02996]
- AO080_03695: 30S ribosomal protein S10 [K02946]
- AO080_03820: 30S ribosomal protein S11 [K02948]
- AO080_10715: 30S ribosomal protein S12 [K02950]
- AO080_03815: 30S ribosomal protein S13 [K02952]
- AO080_08570: 30S ribosomal protein S14 [K02954]
- AO080_07040: 30S ribosomal protein S15 [K02956]
- rpsP (AO080_05945): 30S ribosomal protein S16 [K02959]
- AO080_03745: 30S ribosomal protein S17 [K02961]
- AO080_00730: 30S ribosomal protein S18 [K02963]
- AO080_03720: 30S ribosomal protein S19 [K02965]
- AO080_07045: 30S ribosomal protein S20 [K02968]
- AO080_06525: 30S ribosomal protein S21 [K02970]
- AO080_03980: 50S ribosomal protein L1 [K02863]
- rplB (AO080_03715): 50S ribosomal protein L2 [K02886]
- AO080_03700: 50S ribosomal protein L3 [K02906]
- AO080_03705: 50S ribosomal protein L4 [K02926]
- AO080_03760: 50S ribosomal protein L5 [K02931]
- AO080_03770: 50S ribosomal protein L6 [K02933]
- rplL (AO080_03990): 50S ribosomal protein L7/L12 [K02935]
- AO080_00455: 50S ribosomal protein L9 [K02939]
- AO080_03985: 50S ribosomal protein L10 [K02864]
- AO080_03975: 50S ribosomal protein L11 [K02867]
- AO080_04045: 50S ribosomal protein L13 [K02871]
- AO080_03750: 50S ribosomal protein L14 [K02874]
- AO080_03790: 50S ribosomal protein L15 [K02876]
- AO080_03735: 50S ribosomal protein L16 [K02878]
- AO080_03830: 50S ribosomal protein L17 [K02879]
- AO080_03775: 50S ribosomal protein L18 [K02881]
- rplS (AO080_06220): 50S ribosomal protein L19 [K02884]
- AO080_10770: 50S ribosomal protein L20 [K02887]
- AO080_04565: 50S ribosomal protein L21 [K02888]
- AO080_03725: 50S ribosomal protein L22 [K02890]
- AO080_03710: 50S ribosomal protein L23 [K02892]
- AO080_03755: 50S ribosomal protein L24 [K02895]
- AO080_04570: 50S ribosomal protein L27 [K02899]
- AO080_05860: 50S ribosomal protein L28 [K02902]
- AO080_03740: 50S ribosomal protein L29 [K02904]
- AO080_03785: 50S ribosomal protein L30 [K02907]
- AO080_10195: 50S ribosomal protein L31 type B [K02909]
- AO080_04175: 50S ribosomal protein L32 [K02911]
- AO080_08575: 50S ribosomal protein L33 [K02913]
- AO080_01955: 50S ribosomal protein L34 [K02914]
- AO080_10775: 50S ribosomal protein L35 [K02916]
- AO080_03810: 50S ribosomal protein L36 [K02919]
- AO080_05245: 16S ribosomal RNA [K01977]
- AO080_11585: 16S ribosomal RNA [K01977]
- AO080_10375: 16S ribosomal RNA [K01977]
- AO080_07350: 16S ribosomal RNA [K01977]
- AO080_01875: 16S ribosomal RNA [K01977]
- AO080_06940: 16S ribosomal RNA [K01977]
- AO080_01540: 16S ribosomal RNA [K01977]
- AO080_11625: 16S ribosomal RNA [K01977]
- AO080_06950: 23S ribosomal RNA [K01980]
- AO080_07360: 23S ribosomal RNA [K01980]
- AO080_11575: 23S ribosomal RNA [K01980]
- AO080_10360: 23S ribosomal RNA [K01980]
- AO080_11620: 23S ribosomal RNA [K01980]
- AO080_01860: 23S ribosomal RNA [K01980]
- AO080_05250: 23S ribosomal RNA [K01980]
- AO080_01525: 23S ribosomal RNA [K01980]
- AO080_07365: 5S ribosomal RNA [K01985]
- AO080_06955: 5S ribosomal RNA [K01985]
- AO080_10355: 5S ribosomal RNA [K01985]
- AO080_11615: 5S ribosomal RNA [K01985]
- AO080_01505: 5S ribosomal RNA [K01985]
- AO080_11570: 5S ribosomal RNA [K01985]
- AO080_01855: 5S ribosomal RNA [K01985]
- AO080_05255: 5S ribosomal RNA [K01985]
- AO080_01520: 5S ribosomal RNA [K01985]
